(R)-pantothenate biosynthesis in Eimeria acervulina

Class: Cofactor biosynthesis. Proteins placed by automatic annotation (unreviewed entries).

Sub-pathway: (R)-pantoate from 3-methyl-2-oxobutanoate
Step 1 of 2: 3-methyl-2-oxobutanoate hydroxymethyltransferase (EC 2.1.2.11). Genes: EAH_00033810 (U6GXA5)
  (6R)-5,10-methylene-5,6,7,8-tetrahydrofolate + 3-methyl-2-oxobutanoate + H2O = 2-dehydropantoate + (6S)-5,6,7,8-tetrahydrofolate [RHEA:11824]
